Pathway: Arginine and proline metabolism - Desulfosporosinus meridiei
KEGG pathway dmi00330
Organism: Desulfosporosinus meridiei (Prokaryotes > Bacteria > Clostridia > Desulfosporosinus)
Derived from the reference map by orthology, which does not show that the pathway is active here.
Class: Metabolism > Amino acid metabolism

## Proline biosynthesis, glutamate => proline (module M00015, complete in this genome)
Step 1: L-Glutamate => L-Glutamyl 5-phosphate. ATP + L-Glutamate <=> ADP + L-Glutamyl 5-phosphate (R00239, EC 2.7.2.11). Catalysed by glutamate 5-kinase: Desmer_2790.
Step 2: L-Glutamyl 5-phosphate => L-Glutamate 5-semialdehyde. L-Glutamate 5-semialdehyde + Orthophosphate + NADP+ <=> L-Glutamyl 5-phosphate + NADPH + H+ (R03313, EC 1.2.1.41). Catalysed by glutamate-5-semialdehyde dehydrogenase: Desmer_2789.
Step 3: L-Glutamate 5-semialdehyde <=> (S)-1-Pyrroline-5-carboxylate. L-Glutamate 5-semialdehyde <=> (S)-1-Pyrroline-5-carboxylate + H2O (R03314). Non-enzymatic.
Step 4: (S)-1-Pyrroline-5-carboxylate <=> L-Proline. L-Proline + NADP+ <=> (S)-1-Pyrroline-5-carboxylate + NADPH + H+ (R01251, EC 1.5.1.2). Catalysed by pyrroline-5-carboxylate reductase: Desmer_2791.

## Polyamine biosynthesis, arginine => agmatine => putrescine => spermidine (module M00133, partly present)
Step 1: L-Arginine => Agmatine. L-Arginine <=> Agmatine + CO2 (R00566, EC 4.1.1.19). Catalysed by arginine decarboxylase: Desmer_0030, Desmer_0134.
Step 2: Agmatine => Putrescine. Reaction R01157. No gene is listed for this step.
Step 3: New starting compound: S-Adenosyl-L-methionine => S-Adenosylmethioninamine. S-Adenosyl-L-methionine + H+ <=> S-Adenosylmethioninamine + CO2 (R00178, EC 4.1.1.50). Catalysed by S-adenosylmethionine decarboxylase: Desmer_0017, Desmer_1195.
Step 4: S-Adenosylmethioninamine + Putrescine => Spermidine. S-Adenosylmethioninamine + Putrescine <=> 5'-Methylthioadenosine + Spermidine (R01920, EC 2.5.1.16). Catalysed by spermidine synthase: Desmer_0135.

## Further reactions
  gamma-Glutamyl-gamma-aminobutyraldehyde => 4-(L-gamma-Glutamylamino)butanoate. gamma-Glutamyl-gamma-aminobutyraldehyde + NAD+ + H2O <=> 4-(L-gamma-Glutamylamino)butanoate + NADH + H+ (R07417, EC 1.2.1.99). Catalysed by 4-(gamma-glutamylamino)butanal dehydrogenase: Desmer_3357.
  gamma-Glutamyl-gamma-aminobutyraldehyde => 4-(L-gamma-Glutamylamino)butanoate. gamma-Glutamyl-gamma-aminobutyraldehyde + NADP+ + H2O <=> 4-(L-gamma-Glutamylamino)butanoate + NADPH + H+ (R07418, EC 1.2.1.99). Catalysed by 4-(gamma-glutamylamino)butanal dehydrogenase: Desmer_3357.
  (S)-1-Pyrroline-5-carboxylate <=> L-Proline. L-Proline + NAD+ <=> (S)-1-Pyrroline-5-carboxylate + NADH + H+ (R01248, EC 1.5.1.2). Catalysed by pyrroline-5-carboxylate reductase: Desmer_2791.
  L-Glutamate 5-semialdehyde => L-Glutamate. L-Glutamate 5-semialdehyde + NADP+ + H2O <=> L-Glutamate + NADPH + H+ (R13148, EC 1.2.1.88). Catalysed by 1-pyrroline-5-carboxylate dehydrogenase: Desmer_3089.
  L-Arginine => L-Ornithine. L-Arginine + H2O <=> L-Ornithine + Urea (R00551, EC 3.5.3.1). Catalysed by arginase: Desmer_0282.
  Agmatine => N-Carbamoylputrescine. Agmatine + H2O <=> N-Carbamoylputrescine + Ammonia (R01416, EC 3.5.3.12). Catalysed by agmatine deiminase: Desmer_3124.
  N-Carbamoylputrescine => Putrescine. N-Carbamoylputrescine + H2O <=> Putrescine + CO2 + Ammonia (R01152, EC 3.5.1.53). Catalysed by N-carbamoylputrescine amidase: Desmer_3123.
  Agmatine => N1-[(S)-3-amino-3-carboxypropyl]agmatine. N1-[(S)-3-amino-3-carboxypropyl]agmatine + NADP+ + H2O <=> Agmatine + L-Aspartate 4-semialdehyde + NADPH + H+ (R13291, EC 1.5.1.55). Catalysed by carboxyaminopropylagmatine dehydrogenase: Desmer_2062.
  N1-[(S)-3-amino-3-carboxypropyl]agmatine => N1-(3-Aminopropyl)agmatine. N1-[(S)-3-amino-3-carboxypropyl]agmatine <=> N1-(3-Aminopropyl)agmatine + CO2 (R13284, EC 4.1.1.127). Catalysed by carboxyaminopropylagmatine decarboxylase: Desmer_2063.
  N-Methylhydantoin <=> N-Carbamoylsarcosine. ATP + N-Methylhydantoin + 2 H2O <=> ADP + Orthophosphate + N-Carbamoylsarcosine (R03187, EC 3.5.2.14). Catalysed by N-methylhydantoinase A: Desmer_3129; N-methylhydantoinase B: Desmer_3128.
  L-Glutamate 5-semialdehyde => L-Glutamate. L-Glutamate 5-semialdehyde + NAD+ + H2O <=> L-Glutamate + NADH + H+ (R00245, EC 1.2.1.88). Catalysed by 1-pyrroline-5-carboxylate dehydrogenase: Desmer_3089.
  (S)-1-Pyrroline-5-carboxylate => L-Glutamate. (S)-1-Pyrroline-5-carboxylate + NAD+ + 2 H2O <=> L-Glutamate + NADH + H+ (R00707, EC 1.2.1.88). Catalysed by 1-pyrroline-5-carboxylate dehydrogenase: Desmer_3089.
  L-1-Pyrroline-3-hydroxy-5-carboxylate => Hydroxyproline. Hydroxyproline + NAD+ <=> L-1-Pyrroline-3-hydroxy-5-carboxylate + NADH + H+ (R03291, EC 1.5.1.2). Catalysed by pyrroline-5-carboxylate reductase: Desmer_2791.
  Hydroxyproline => (S)-1-Pyrroline-5-carboxylate. Hydroxyproline <=> (S)-1-Pyrroline-5-carboxylate + H2O (R11819, EC 4.2.1.172). Catalysed by trans-4-hydroxy-L-proline dehydratase: Desmer_3087.
  L-1-Pyrroline-3-hydroxy-5-carboxylate => Hydroxyproline. Hydroxyproline + NADP+ <=> L-1-Pyrroline-3-hydroxy-5-carboxylate + NADPH + H+ (R03293, EC 1.5.1.2). Catalysed by pyrroline-5-carboxylate reductase: Desmer_2791.
  L-4-Hydroxyglutamate semialdehyde => L-erythro-4-Hydroxyglutamate. L-erythro-4-Hydroxyglutamate + NADH + H+ <=> L-4-Hydroxyglutamate semialdehyde + NAD+ + H2O (R05051, EC 1.2.1.88). Catalysed by 1-pyrroline-5-carboxylate dehydrogenase: Desmer_3089.
  L-erythro-4-Hydroxyglutamate => (4R)-4-Hydroxy-2-oxoglutarate. L-erythro-4-Hydroxyglutamate + 2-Oxoglutarate <=> (4R)-4-Hydroxy-2-oxoglutarate + L-Glutamate (R05052, EC 2.6.1.1). Catalysed by aspartate aminotransferase: Desmer_2778.
  L-1-Pyrroline-3-hydroxy-5-carboxylate => L-erythro-4-Hydroxyglutamate. L-1-Pyrroline-3-hydroxy-5-carboxylate + NAD+ + 2 H2O <=> L-erythro-4-Hydroxyglutamate + NADH + H+ (R04444, EC 1.2.1.88). Catalysed by 1-pyrroline-5-carboxylate dehydrogenase: Desmer_3089.
  L-1-Pyrroline-3-hydroxy-5-carboxylate => L-erythro-4-Hydroxyglutamate. L-1-Pyrroline-3-hydroxy-5-carboxylate + NADP+ + 2 H2O <=> L-erythro-4-Hydroxyglutamate + NADPH + H+ (R04445, EC 1.2.1.88). Catalysed by 1-pyrroline-5-carboxylate dehydrogenase: Desmer_3089.

## Other genes on the map
  Desmer_4599: hypothetical protein [K28013; EC 4.3.1.12]

## Modules complete in this genome
  Proline biosynthesis, glutamate => proline (M00015)
